MapMan bin: Photosynthesis > photophosphorylation > photosystem II > LHC-II complex > component LHCb6
Species: Physcomitrium patens
Database: MapMan bin assignment (MapMan store resource 542)
Identifier: 1.1.1.1.4
Parent bin: Photosynthesis > photophosphorylation > photosystem II > LHC-II complex

Genes assigned to this bin (2):
- pp3c1_34210v3.1
- pp3c1_34240v3.1
